Organism: Ehrlichia sennetsu str. Miyayama. Proteins placed by automatic annotation (unreviewed entries).

Other members. Genes: metK (NSE_0488, Q2GDS4)

Pathway: S-adenosyl-L-methionine biosynthesis (amino-acid biosynthesis) in Ehrlichia sennetsu str. Miyayama.
